One subsystem of AGORA2 Muricomes intestini DSM 29489, a genome-scale metabolic model of Muricomes intestini DSM 29489, version 2.01: 40 reactions and 23 genes.
Reactions are grouped by the subsystem they have in other AGORA2 strains.

reaction | equation | compartment | EC | gene rule | PMID
CDP-glycerol polyglycerophosphate glycerophosphotransferase | N-Acetyl-beta-D-mannosaminyl-1,4-N-acetyl-D- glucosaminyldiphosphoundecaprenol + 45 CDPglycerol <=> 45 CMP + 45 H+ + Prenol-45n teichoic acid | cytoplasm | - | unknown gene and Muricomes_intestini_DSM_29489__.RAST.CDS.3126 | -
D-alanine-polyphosphoribitol ligase | 45 D-alanine + 45 ATP + Prenol-45n teichoic acid => 45 AMP + 45 H2O + 45 Diphosphate + Prenol-45n teichoic acid-alanine substituted | cytoplasm | - | - | -
Teichoic acid D-alanine substituted export | Peptidoglycan polymer (n-1 subunits) + Prenol-45n teichoic acid-alanine substituted <=> glycerol teichoic acid (n=45), linked, D-ala substituted + Undecaprenyl phosphate | cytoplasm | - | (Muricomes_intestini_DSM_29489__.RAST.CDS.1111 or Muricomes_intestini_DSM_29489__.RAST.CDS.3054) and unknown gene | -
UDP-N-acetylglucosamine:undecaprenylphosphate N-acetylglucosamine -1-phosphate transferase | UDP-N-acetyl-alpha-D-glucosamine(2-) + Undecaprenyl phosphate => UMP + Undecaprenyl diphospho N-acetyl-glucosamine | cytoplasm | 2.7.8.33 | - | -
Minor teichoic acid synthesis (n=30) | H2O + 30 UDP-N-acetyl-D-galactosamine(2-) + 30 UDPglucose <=> minor teichoic acid (acetylgalactosamine glucose phosphate, n=30) + 30 UDP + 30 UMP | cytoplasm | - | - | -
teichuronic acid n=45 unlinked GalNAc-GlcA repeated | 45 UDP-N-acetyl-D-galactosamine(2-) + 45 UDP-D-glucuronate <=> 45 H+ + teichuronic acid (GlcA + GalNac, 45 repeating unit) + 45 UDP + 45 UMP | cytoplasm | - | unknown genes and Muricomes_intestini_DSM_29489__.RAST.CDS.1124 and unknown genes | -
phospho-N-acetylmuramoyl-pentapeptide-transferase (gamma-glutamate) | UDP-N-acetylmuramoyl-L-alanyl-gamma-D-glutamyl-L-lysyl-D-alanyl-D-alanine + Undecaprenyl phosphate => Undecaprenyl-diphospho-N-acetylmuramoyl-L-alanyl-gamma-D-glutamyl-L-lysyl-D-alanyl-D-alanine + UMP | cytoplasm | 2.7.8.13 | Muricomes_intestini_DSM_29489__.RAST.CDS.1163 | -
UDP-N-acetylglucosamine-N-acetylmuramyl-(pentapeptide)pyrophosphoryl-undecaprenol N-acetylglucosamine transferase | Undecaprenyl-diphospho-N-acetylmuramoyl-L-alanyl-gamma-D-glutamyl-L-lysyl-D-alanyl-D-alanine + UDP-N-acetyl-alpha-D-glucosamine(2-) => H+ + Undecaprenyl-diphospho-N-acetylmuramoyl-(N-acetylglucosamine)-L-alanyl-gamma-D-glutamyl-L-lysyl-D-alanyl-D-alanine + UDP | cytoplasm | 2.4.1.227 | Muricomes_intestini_DSM_29489__.RAST.CDS.1515 | -
glutamine synthetase (uaaGgla) | ATP + Ammonium + Undecaprenyl-diphospho-N-acetylmuramoyl-(N-acetylglucosamine)-L-alanyl-gamma-D-glutamyl-L-lysyl-D-alanyl-D-alanine => ADP + H+ + phosphate + Undecaprenyl-diphospho-N-acetylmuramoyl-(N-acetylglucosamine)-L-alanyl-D-isoglutaminyl-L-lysyl-D-alanyl-D-alanine | cytoplasm | 6.3.1.2 | Muricomes_intestini_DSM_29489__.RAST.CDS.787 | -
phospho-N-acetylmuramoyl-pentapeptide-transferase (meso-2,6-diaminopimelate) | Undecaprenyl phosphate + UDP-N-acetylmuramoyl-L-alanyl-D-glutamyl-meso-2,6-diaminopimeloyl-D-alanyl-D-alanine => Undecaprenyl-diphospho-N-acetylmuramoyl-L-alanyl-D-glutamyl-meso-2,6-diaminopimeloyl-D-alanyl-D-alanine + UMP | cytoplasm | 2.7.8.13 | Muricomes_intestini_DSM_29489__.RAST.CDS.1163 | -
UDP-N-acetylglucosamine-N-acetylmuramyl-(pentapeptide)pyrophosphoryl-undecaprenol N-acetylglucosamine transferase | UDP-N-acetyl-alpha-D-glucosamine(2-) + Undecaprenyl-diphospho-N-acetylmuramoyl-L-alanyl-D-glutamyl-meso-2,6-diaminopimeloyl-D-alanyl-D-alanine => H+ + Undecaprenyl-diphospho-N-acetylmuramoyl-(N-acetylglucosamine)-L-ala-D-glu-meso-2,6-diaminopimeloyl-D-ala-D-ala + UDP | cytoplasm | 2.4.1.227 | Muricomes_intestini_DSM_29489__.RAST.CDS.1515 | -
glutamine synthetase (uaagmda) | ATP + Ammonium + Undecaprenyl-diphospho-N-acetylmuramoyl-(N-acetylglucosamine)-L-ala-D-glu-meso-2,6-diaminopimeloyl-D-ala-D-ala => ADP + H+ + phosphate + Undecaprenyl-diphospho-N-acetylmuramoyl-(N-acetylglucosamine)-L-alanyl-D-glutaminyl-meso-2,6-diaminopimeloyl-D-alanyl-D-alanine | cytoplasm | 6.3.1.2 | Muricomes_intestini_DSM_29489__.RAST.CDS.787 | -
Peptidoglycan subunit synthesis | Peptidoglycan polymer (n-1 subunits) + H+ + Undecaprenyl-diphospho-N-acetylmuramoyl-(N-acetylglucosamine)-L-ala-D-glu-meso-2,6-diaminopimeloyl-D-ala-D-ala => Peptidoglycan polymer (n subunits) + CO2 + Undecaprenyl diphosphate | cytoplasm | - | Muricomes_intestini_DSM_29489__.RAST.CDS.1055 | -
undecaprenyl-diphosphatase | H2O + Undecaprenyl diphosphate => H+ + phosphate + Undecaprenyl phosphate | cytoplasm | 3.6.1.27 | Muricomes_intestini_DSM_29489__.RAST.CDS.150 or Muricomes_intestini_DSM_29489__.RAST.CDS.2028 | -
Teichoic acid glucose substituted export | Peptidoglycan polymer (n-1 subunits) + Prenol-45n teichoic acid-glucose substituted <=> glycerol teichoic acid (n=45), linked, glucose substituted + Undecaprenyl phosphate | cytoplasm | - | unknown gene and (Muricomes_intestini_DSM_29489__.RAST.CDS.3054 or Muricomes_intestini_DSM_29489__.RAST.CDS.1111) | -
Teichoic acid unsubstituted export | Peptidoglycan polymer (n-1 subunits) + Prenol-45n teichoic acid <=> glycerol teichoic acid (n=45), linked, unsubstituted + Undecaprenyl phosphate | cytoplasm | - | (Muricomes_intestini_DSM_29489__.RAST.CDS.1111 or Muricomes_intestini_DSM_29489__.RAST.CDS.3054) and unknown gene | -
Polyglycerol-phosphate alpha-glucosyltransferase | Prenol-45n teichoic acid + 45 UDPglucose <=> 45 H+ + Prenol-45n teichoic acid-glucose substituted + 45 UDP | cytoplasm | - | - | -
glucosamine-1-phosphate N-acetyltransferase | Acetyl-CoA + D-Glucosamine 1-phosphate => N-Acetyl-D-glucosamine 1-phosphate + CoA + H+ | cytoplasm | 2.3.1.157 | unknown gene and Muricomes_intestini_DSM_29489__.RAST.CDS.1470 | -
glutamine synthetase (uaaAgld) | ATP + Ammonium + Undecaprenyl-diphospho-N-acetylmuramoyl-(N-acetylglucosamine)-L-alanyl-D-glutamyl-L-lysyl-D-alanyl-D-alanine => ADP + H+ + phosphate + Undecaprenyl-diphospho-N-acetylmuramoyl-(N-acetylglucosamine)-L-alanyl-D-glutaminyl-L-lysyl-D-alanyl-D-alanine | cytoplasm | 6.3.1.2 | Muricomes_intestini_DSM_29489__.RAST.CDS.787 | -
Hexadecanoyl(palmitoyl)-glycerol-3-phosphate O-acyltransferase | Glycerol 3-phosphate + fa6coa,Iso-C16:0 CoA Isohexadecanoyl-CoA <=> 1-hexadecanoyl-sn-glycerol 3-phosphate + CoA | cytoplasm | - | Muricomes_intestini_DSM_29489__.RAST.CDS.1409 and (Muricomes_intestini_DSM_29489__.RAST.CDS.2728 or Muricomes_intestini_DSM_29489__.RAST.CDS.1399) | -
phosphoglucosamine mutase | D-Glucosamine 1-phosphate <=> D-Glucosamine 6-phosphate | cytoplasm | 5.4.2.10 | Muricomes_intestini_DSM_29489__.RAST.CDS.2232 or Muricomes_intestini_DSM_29489__.RAST.CDS.2522 | -
Stearoyl-glycerol-3-phosphate O-acyltransferase | Glycerol 3-phosphate + Stearoyl-CoA (n-C18:0CoA) => 1-octadecanoyl-sn-glycerol 3-phosphate + CoA | cytoplasm | - | Muricomes_intestini_DSM_29489__.RAST.CDS.1409 and (Muricomes_intestini_DSM_29489__.RAST.CDS.1399 or Muricomes_intestini_DSM_29489__.RAST.CDS.2728) | -
Tetradecanoyl-CoA(myristoyl)-glycerol-3-phosphate O-acyltransferase | Glycerol 3-phosphate + Tetradecanoyl-CoA (n-C14:0CoA) <=> 1-tetradecanoyl-sn-glycerol 3-phosphate + CoA | cytoplasm | - | (Muricomes_intestini_DSM_29489__.RAST.CDS.2728 or Muricomes_intestini_DSM_29489__.RAST.CDS.1399) and Muricomes_intestini_DSM_29489__.RAST.CDS.1409 | -
DTDP-4-Dehydrorhamnose 3, 5-Epimerase | dTDP-4-dehydro-6-deoxy-alpha-D-glucose(2-) => dTDP-4-dehydro-6-deoxy-L-mannose(2-) | cytoplasm | 5.1.3.13 | Muricomes_intestini_DSM_29489__.RAST.CDS.1109 | -
myristoyl-lipoteichoic acid synthesis (n=24), linked, unsubstituted | 24 CDPglycerol + Diglucosyl-1,2 dimyristoylglycerol <=> 24 CMP + 24 H+ + Myristoyllipoteichoic acid (n=24), linked, unsubstituted | cytoplasm | 2.7.8.12 | Muricomes_intestini_DSM_29489__.RAST.CDS.3126 | -
palmitoyl-lipoteichoic acid synthesis (n=24), linked, unsubstituted | 24 CDPglycerol + Diglucosyl-1,2 dipalmitoylglycerol <=> 24 CMP + 24 H+ + Palmitoyllipoteichoic acid (n=24), linked, unsubstituted | cytoplasm | 2.7.8.12 | Muricomes_intestini_DSM_29489__.RAST.CDS.3126 | -
stearoyl-lipoteichoic acid synthesis (n=24), linked, unsubstituted | 24 CDPglycerol + Diglucosyl-1,2 distearoylglycerol <=> 24 CMP + 24 H+ + Stearoyllipoteichoic acid (n=24), linked, unsubstituted | cytoplasm | 2.7.8.12 | Muricomes_intestini_DSM_29489__.RAST.CDS.3126 | -
anteisopentadecanoyl-lipoteichoic acid synthesis (n=24), linked, unsubstituted | 24 CDPglycerol + Diglucosyl-1,2 dianteisopentadecanoylglycerol <=> Anteisopentadecanoyllipoteichoic acid (n=24), linked, unsubstituted + 24 CMP + 24 H+ | cytoplasm | 2.7.8.12 | Muricomes_intestini_DSM_29489__.RAST.CDS.3126 | -
anteisoheptadecanoyl-lipoteichoic acid synthesis (n=24), linked, unsubstituted | 24 CDPglycerol + Diglucosyl-1,2 dianteisoheptadecanoylglycerol <=> Anteisoheptadecanoyllipoteichoic acid (n=24), linked, unsubstituted + 24 CMP + 24 H+ | cytoplasm | 2.7.8.12 | Muricomes_intestini_DSM_29489__.RAST.CDS.3126 | -
isotetradecanoyl-lipoteichoic acid synthesis (n=24), linked, unsubstituted | 24 CDPglycerol + Diglucosyl-1,2 diisotetradecanoylglycerol <=> 24 CMP + 24 H+ + Isotetradecanoyllipoteichoic acid (n=24), linked, unsubstituted | cytoplasm | 2.7.8.12 | Muricomes_intestini_DSM_29489__.RAST.CDS.3126 | -
isopentadecanoyl-lipoteichoic acid synthesis (n=24), linked, unsubstituted | 24 CDPglycerol + Diglucosyl-1,2 diisopentadecanoylglycerol <=> 24 CMP + 24 H+ + Isopentadecanoyllipoteichoic acid (n=24), linked, unsubstituted | cytoplasm | 2.7.8.12 | Muricomes_intestini_DSM_29489__.RAST.CDS.3126 | -
isohexadecanoyl-lipoteichoic acid synthesis (n=24), linked, unsubstituted | 24 CDPglycerol + Diglucosyl-1,2 diisohexadecanoylglycerol <=> 24 CMP + 24 H+ + Isohexadecanoyllipoteichoic acid (n=24), linked, unsubstituted | cytoplasm | 2.7.8.12 | Muricomes_intestini_DSM_29489__.RAST.CDS.3126 | -
isoheptadecanoyl-lipoteichoic acid synthesis (n=24), linked, unsubstituted | 24 CDPglycerol + Diglucosyl-1,2 diisoheptadecanoylglycerol <=> 24 CMP + 24 H+ + Isoheptadecanoyllipoteichoic acid (n=24), linked, unsubstituted | cytoplasm | 2.7.8.12 | Muricomes_intestini_DSM_29489__.RAST.CDS.3126 | -
UDP-N-acetylenolpyruvoylglucosamine reductase | H+ + NADPH + UDP-N-acetyl-3-O-(1-carboxyvinyl)-D-glucosamine => NADP+ + UDP-N-acetylmuramate | cytoplasm | 1.1.1.158 | Muricomes_intestini_DSM_29489__.RAST.CDS.2516 | -
UDP-N-acetylmuramoyl-L-alanine synthetase | L-alanine + ATP + UDP-N-acetylmuramate => ADP + H+ + phosphate + UDP-N-acetylmuramoyl-L-alanine | cytoplasm | 6.3.2.8 | Muricomes_intestini_DSM_29489__.RAST.CDS.954 | -
UDP-N-acetylmuramoyl-L-alanyl-D-glutamate synthetase | ATP + D-Glutamate + UDP-N-acetylmuramoyl-L-alanine => ADP + H+ + phosphate + UDP-N-acetylmuramoyl-L-alanyl-D-glutamate | cytoplasm | 6.3.2.9 | Muricomes_intestini_DSM_29489__.RAST.CDS.1164 | -
UDP-N-acetylmuramoyl-L-alanyl-D-glutamyl-meso-2,6-diaminopimelate synthetase | meso-2,6-Diaminoheptanedioate + ATP + UDP-N-acetylmuramoyl-L-alanyl-D-glutamate => ADP + H+ + phosphate + UDP-N-acetylmuramoyl-L-alanyl-D-gamma-glutamyl-meso-2,6-diaminopimelate | cytoplasm | 6.3.2.13 | Muricomes_intestini_DSM_29489__.RAST.CDS.2778 | -
UDP-N-acetylmuramoyl-L-alanyl-D-glutamyl-meso-2,6-diaminopimeloyl-D-alanyl-D-alanine synthetase | D-Alanyl-D-alanine + ATP + UDP-N-acetylmuramoyl-L-alanyl-D-gamma-glutamyl-meso-2,6-diaminopimelate => ADP + H+ + phosphate + UDP-N-acetylmuramoyl-L-alanyl-D-glutamyl-meso-2,6-diaminopimeloyl-D-alanyl-D-alanine | cytoplasm | 6.3.2.15 | - | -
Undecaprenyl diphosphate synthase | Farnesyl diphosphate + 8 Isopentenyl diphosphate => 8 Diphosphate + Undecaprenyl diphosphate | cytoplasm | 2.5.1.31 | Muricomes_intestini_DSM_29489__.RAST.CDS.2313 | -
URFGTT | 2-Octaprenyl-6-methoxy-1,4-benzoquinone + S-Adenosyl-L-methionine => 2-Octaprenyl-3-methyl-6-methoxy-1,4-benzoquinone + S-Adenosyl-L-homocysteine + H+ | cytoplasm | 2.1.1.- | Muricomes_intestini_DSM_29489__.RAST.CDS.1872 | -

Subsystem: Cell wall biosynthesis